Pathway: beta-Lactam resistance - Sporanaerobacter sp. UW_FK_SPOR1_1
KEGG pathway spok01501
Organism: Sporanaerobacter sp. UW_FK_SPOR1_1 (Prokaryotes > Bacteria > other Bacillota > Sporanaerobacter)
The steps and any description are KEGG's general ones. This genome's genes are matched to them by orthology.
Only part of this genome's gene assignments is listed here.
Class: Human Diseases > Drug resistance: antimicrobial

The beta-lactam antibiotics are the most widely used group of antibiotics, which exert their effect by interfering with the structural crosslinking of peptidoglycans in bacterial cell walls. Over the past decades, a rapid increase in the number of beta-lactam-resistant clinical isolates is observed. Bacterial resistance to beta-lactam antibiotics can be achieved by any of the following strategies: producing inactivating enzymes called beta-lactamases, altering the beta-lactam targets of penicillin-binding proteins (PBPs), reducing transport of beta-lactams into the periplasmic space via changes in porins, and using the mechanisms for exclusion of beta-lactams by way of efflux pumps. Resistance may result from intrinsic properties of organisms, through gene mutations, and through plasmid- and transposon-specified genes.

Interactions and regulation (reference wiring, genes placed by orthology)
- beta-Lactam antibiotics indirectly activates ACFWUA_00830 [oppA] group (ACFWUA_00830 [oppA], ACFWUA_02185 [oppA], ACFWUA_05585 [oppA], ACFWUA_07825 [oppA], ACFWUA_00825 [oppB], ACFWUA_02205 [oppB], ACFWUA_05590 [oppB], ACFWUA_07830 [oppB], ACFWUA_00820 [oppC], ACFWUA_02200 [oppC], ACFWUA_05595 [oppC], ACFWUA_07835 [oppC], ACFWUA_00815 [oppD], ACFWUA_02195 [oppD], ACFWUA_05600 [oppD], ACFWUA_07840 [oppD], ACFWUA_00810 [oppF], ACFWUA_02190 [oppF], ACFWUA_02740 [oppF], ACFWUA_05605 [oppF], ACFWUA_07845 [oppF]).

Genes
- ACFWUA_00810: Oligopeptide transport system ATP-binding protein [K10823]
- ACFWUA_02190: Oligopeptide transport system ATP-binding protein [K10823]
- ACFWUA_02740: Peptide/nickel transport system ATP-binding protein [K10823]
- ACFWUA_05605: Oligopeptide transport system ATP-binding protein [K10823]
- ACFWUA_07845: Oligopeptide transport system ATP-binding protein [K10823]
- ACFWUA_00830: Oligopeptide transport system substrate-binding protein [K15580]
- ACFWUA_02185: Oligopeptide transport system substrate-binding protein [K15580]
- ACFWUA_05585: Oligopeptide transport system substrate-binding protein [K15580]
- ACFWUA_07825: Oligopeptide transport system substrate-binding protein [K15580]
- ACFWUA_00825: Oligopeptide transport system permease protein [K15581]
- ACFWUA_02205: Oligopeptide transport system permease protein [K15581]
- ACFWUA_05590: Oligopeptide transport system permease protein [K15581]
- ACFWUA_07830: Oligopeptide transport system permease protein [K15581]
- ACFWUA_00820: Oligopeptide transport system permease protein [K15582]
- ACFWUA_02200: Oligopeptide transport system permease protein [K15582]
- ACFWUA_05595: Oligopeptide transport system permease protein [K15582]
- ACFWUA_07835: Oligopeptide transport system permease protein [K15582]
- ACFWUA_00815: Oligopeptide transport system ATP-binding protein [K15583]
- ACFWUA_02195: Oligopeptide transport system ATP-binding protein [K15583]
- ACFWUA_05600: Oligopeptide transport system ATP-binding protein [K15583]
- ACFWUA_07840: Oligopeptide transport system ATP-binding protein [K15583]
